Nicotinate and nicotinamide metabolism - Rubrobacter xylanophilus
KEGG pathway rxy00760
Organism: Rubrobacter xylanophilus (Prokaryotes > Bacteria > Actinomycetota > Rubrobacter)
Genes are placed on KEGG's reference pathway by orthology. The organism may not use every step.
Class: Metabolism > Metabolism of cofactors and vitamins

NAD biosynthesis, aspartate => quinolinate => NAD (module M00115, complete in this genome)
Step 1: L-Aspartate => Iminoaspartate. L-Aspartate + Oxygen <=> Iminoaspartate + Hydrogen peroxide (R00481, EC 1.4.3.16). Catalysed by L-aspartate oxidase: Rxyl_0107.
Step 2: Iminoaspartate => Quinolinate. Quinolinate + 2 H2O + Orthophosphate <=> Iminoaspartate + Glycerone phosphate (R04292, EC 2.5.1.72). Catalysed by quinolinate synthase: Rxyl_0105.
Step 3: Quinolinate => Nicotinate D-ribonucleotide. Nicotinate D-ribonucleotide + Diphosphate + CO2 <=> Quinolinate + 5-Phospho-alpha-D-ribose 1-diphosphate (R03348, EC 2.4.2.19). Catalysed by nicotinate-nucleotide pyrophosphorylase (carboxylating): Rxyl_0106.
Step 4: Nicotinate D-ribonucleotide <=> Deamino-NAD+. ATP + Nicotinate D-ribonucleotide <=> Diphosphate + Deamino-NAD+ (R03005, EC 2.7.7.18). Catalysed by nicotinate-nucleotide adenylyltransferase: Rxyl_1522.
Step 5: Deamino-NAD+ => NAD+. ATP + Deamino-NAD+ + L-Glutamine + H2O <=> AMP + Diphosphate + NAD+ + L-Glutamate (R00257, EC 6.3.5.1). Catalysed by NAD+ synthase (glutamine-hydrolysing): Rxyl_2763.

Further reactions
Maleamate => Maleic acid. Maleic acid + Ammonia <=> Maleamate + H2O (R03540, EC 3.5.1.107). Catalysed by maleamate amidohydrolase: Rxyl_1694.
Succinate semialdehyde => Succinate. Succinate semialdehyde + NAD+ + H2O <=> Succinate + NADH + H+ (R00713, EC 1.2.1.16). Catalysed by succinate-semialdehyde dehydrogenase / glutarate-semialdehyde dehydrogenase: Rxyl_1749, Rxyl_2456, Rxyl_2905, Rxyl_3175.
Succinate semialdehyde => Succinate. Succinate semialdehyde + NADP+ + H2O <=> Succinate + NADPH + H+ (R00714, EC 1.2.1.16, 1.2.1.79). Catalysed by succinate-semialdehyde dehydrogenase / glutarate-semialdehyde dehydrogenase: Rxyl_1749, Rxyl_2456, Rxyl_2905, Rxyl_3175.
Nicotinate D-ribonucleotide <=> Nicotinate. Nicotinate D-ribonucleotide + Diphosphate + ADP + Orthophosphate <=> Nicotinate + 5-Phospho-alpha-D-ribose 1-diphosphate + ATP + H2O + H+ (R01724, EC 6.3.4.21). Catalysed by nicotinate phosphoribosyltransferase: Rxyl_1267.
Nicotinate D-ribonucleotide => Nicotinate D-ribonucleoside. Nicotinate D-ribonucleotide + H2O <=> Nicotinate D-ribonucleoside + Orthophosphate (R03346, EC 3.1.3.5). Catalysed by 5'-nucleotidase: Rxyl_0306; 5'/3'-nucleotidase: Rxyl_2311.
Nicotinate D-ribonucleoside <=> Nicotinate. Nicotinate D-ribonucleoside + Orthophosphate <=> Nicotinate + alpha-D-Ribose 1-phosphate + H+ (R02295, EC 2.4.2.1). Catalysed by purine-nucleoside phosphorylase: Rxyl_0606.
Nicotinamide D-ribonucleotide <=> NAD+. ATP + Nicotinamide D-ribonucleotide <=> Diphosphate + NAD+ (R00137, EC 2.7.7.18). Catalysed by nicotinate-nucleotide adenylyltransferase: Rxyl_1522.
NAD+ => NADP+. ATP + NAD+ <=> ADP + NADP+ (R00104, EC 2.7.1.23). Catalysed by NAD+ kinase: Rxyl_1454.
NAD+ => Nicotinamide. NAD+ + Histone N6-acetyl-L-lysine + H2O <=> Nicotinamide + Histone-L-lysine + O-Acetyl-ADP-ribose + H+ (R10633, EC 2.3.1.286). Catalysed by NAD-dependent protein deacetylase/lipoamidase: Rxyl_1341.
NAD+ => Nicotinamide. NAD+ + Protein N6-acetyl-L-lysine + H2O <=> Nicotinamide + Protein lysine + O-Acetyl-ADP-ribose + H+ (R10634, EC 2.3.1.286). Catalysed by NAD-dependent protein deacetylase/lipoamidase: Rxyl_1341.
NAD+ <=> NADP+. NADPH + NAD+ + H+ <=> NADP+ + NADH + H+ (R13176, EC 7.1.1.1). Catalysed by proton-translocating NAD(P)+ transhydrogenase subunit alpha: Rxyl_2938, Rxyl_2939; proton-translocating NAD(P)+ transhydrogenase subunit beta: Rxyl_2940.
Nicotinamide D-ribonucleotide => Nicotinamide-beta-riboside. Nicotinamide D-ribonucleotide + H2O <=> Nicotinamide-beta-riboside + Orthophosphate (R02323, EC 3.1.3.5). Catalysed by 5'-nucleotidase: Rxyl_0306; 5'/3'-nucleotidase: Rxyl_2311.
Nicotinamide-beta-riboside <=> Nicotinamide. Nicotinamide-beta-riboside + Orthophosphate <=> Nicotinamide + alpha-D-Ribose 1-phosphate (R02294, EC 2.4.2.1). Catalysed by purine-nucleoside phosphorylase: Rxyl_0606.

Modules complete in this genome
NAD biosynthesis, aspartate => quinolinate => NAD (M00115)
